Citrate cycle (TCA cycle) in Oscillibacter sp. CAG:241 & CIM:MAG 164 1 (metagenomic species pangenome msp_0352)
Subsystem of Gut microbiome atlas model msp_0352, a genome-scale metabolic model of Oscillibacter sp. CAG:241 & CIM:MAG 164 1 (metagenomic species pangenome msp_0352). It holds 7 reactions.
The model file names no subsystems; reactions are grouped by the subsystem or pathway that their identifiers have in BiGG, VMH, KEGG or MetaCyc, so a group may be only a fragment of its pathway.

reaction | equation | compartment | EC | gene rule | PMID
Oxalosuccinate:NADP+ oxidoreductase (decarboxylating) | H+ + Oxalosuccinate → CO2 + 2-Oxoglutarate | cytosol | 1.1.1.42 | - | -
2-oxoglutarate:ferredoxin oxidoreductase (decarboxylating) | CoA + 2-Oxoglutarate + 2 Oxidizedferredoxin → CO2 + 2 H+ + Succinyl-CoA + 2 Reducedferredoxin | cytosol | 1.2.7.3 | - | -
Pyruvate:carbon-dioxide ligase (ADP-forming) | ATP + Pyruvate + H2CO3 ⇌ ADP + Phosphate + Oxaloacetate + H+ | cytosol | 6.4.1.1 | - | -
citrate hydro-lyase | Citrate ⇌ H2O + cis-Aconitate | cytosol | 4.2.1.3, 4.2.1.4 | - | -
isocitrate hydro-lyase | Isocitrate ⇌ H2O + cis-Aconitate | cytosol | 4.2.1.3 | - | -
Isocitrate:NADP+ oxidoreductase (decarboxylating) | NADPH + H+ + Oxalosuccinate → NADP + Isocitrate | cytosol | 1.1.1.42 | - | -
Succinate:ubiquinone oxidoreductase | Succinate + Q ⇌ Fumarate + QH2 | cytosol | 1.3.5.1 | - | -